Transport in Tessaracoccus oleiagri CGMCC 1 9159
Subsystem of EMBL GEMs Tessaracoccus oleiagri CGMCC 1 9159, a genome-scale metabolic model of Tessaracoccus oleiagri CGMCC 1 9159. It holds 71 reactions and 60 genes.
The model file names no subsystems; reactions are grouped by the subsystem or pathway that their identifiers have in BiGG, VMH, KEGG or MetaCyc, so a group may be only a fragment of its pathway.

- 3'-AMP [extracellular space] + H+ [extracellular space] <=> H+ [cytosol] + 3'-AMP [cytosol]. 3  AMP transport inout via proton symport, no gene assigned.
- 3'-cmp [extracellular space] + H+ [extracellular space] <=> H+ [cytosol] + 3'-cmp [cytosol]. 3  CMP transport in via proton symport, no gene assigned.
- 3'-GMP [extracellular space] + H+ [extracellular space] <=> H+ [cytosol] + 3'-GMP [cytosol]. Guanosine 3  phsophate transport inout via proton symport, no gene assigned.
- 3'-UMP [extracellular space] + H+ [extracellular space] <=> H+ [cytosol] + 3'-UMP [cytosol]. 3  UMP transport in via proton symport, no gene assigned.
- Phosphoenolpyruvate [cytosol] + N-Acetyl-D-glucosamine [extracellular space] => N-Acetyl-D-glucosamine 6-phosphate [cytosol] + Pyruvate [cytosol]. N-Acetyl-D-glucosamine transport via PEP:Pyr PTS, encoded by WP_093248768.1 and WP_093248769.1 and WP_093248770.1.
- Putrescine [cytosol] + Agmatine [periplasm] <=> Agmatine [cytosol] + Putrescine [periplasm]. Agmatine/putrescine antiporter (periplasm), encoded by WP_093248566.1.
- ATP [cytosol] + H2O [cytosol] + L-Arabinose [extracellular space] => ADP [cytosol] + L-Arabinose [cytosol] + H+ [cytosol] + Phosphate [cytosol]. L-arabinose transport via ABC system (EC 3.6.3.17), encoded by WP_093248472.1 and WP_093248474.1 and WP_093249945.1.
- L-Arabinose [extracellular space] + H+ [extracellular space] <=> L-Arabinose [cytosol] + H+ [cytosol]. L-arabinose transport via proton symport, encoded by WP_093253784.1.
- Phosphoenolpyruvate [cytosol] + Arbutin [extracellular space] => Arbutin 6-phosphate [cytosol] + Pyruvate [cytosol]. Arbutin transport via PEPPyr PTS, no gene assigned.
- L-Aspartate [extracellular space] + H+ [extracellular space] <=> L-Aspartate [cytosol] + H+ [cytosol]. L aspartate reversible transport via proton symport, encoded by WP_093251355.1.
- ATP [cytosol] + Calcium [cytosol] + H2O [cytosol] => ADP [cytosol] + H+ [cytosol] + Phosphate [cytosol] + Calcium [extracellular space]. Calcium efflux  via ABC system (EC 3.6.3, 3.6.3.8), encoded by WP_093247956.1.
- ATP [cytosol] + Cadmium [cytosol] + H2O [cytosol] => ADP [cytosol] + H+ [cytosol] + Phosphate [cytosol] + Cadmium [extracellular space]. Cadmium transport out via ABC system (EC 3.6.3.46), encoded by WP_093248605.1 or WP_093252438.1.
- Cadmium [cytosol] + H+ [extracellular space] + Potassium [extracellular space] => H+ [cytosol] + Potassium [cytosol] + Cadmium [extracellular space]. Cadminum transport out via antiport, encoded by WP_093248607.1.
- ATP [cytosol] + H2O [cytosol] + Choline [extracellular space] => ADP [cytosol] + Choline [cytosol] + H+ [cytosol] + Phosphate [cytosol]. Choline transport via ABC system, encoded by WP_093251665.1 and WP_093251666.1 and WP_093251668.1 and WP_093251669.1.
- ATP [cytosol] + H2O [cytosol] + Choline sulfate [extracellular space] => ADP [cytosol] + H+ [cytosol] + Phosphate [cytosol] + Choline sulfate [cytosol]. Choline sulfate transport in via ABC system, no gene assigned.
- Citrate [extracellular space] + H+ [extracellular space] + Mn2+ [extracellular space] => Citrate [cytosol] + H+ [cytosol] + Mn2+ [cytosol]. Citrate transport in via Mn complex, no gene assigned.
- H+ [cytosol] + 2 Chloride [extracellular space] <=> 2 Chloride [cytosol] + H+ [extracellular space]. Chloride transport via proton antiport (2:1) (periplasm), no gene assigned.
- Co2+ [cytosol] <=> Co2+ [extracellular space]. Cobalt (Co+2) transport via diffusion (extracellular to cytoplasm), encoded by WP_093251756.1.
- Cytosine [extracellular space] + H+ [extracellular space] => Cytosine [cytosol] + H+ [cytosol]. Cytosine transport in via proton symport, encoded by WP_093252899.1.
- H+ [extracellular space] + Diacetyl [cytosol] => H+ [cytosol] + Diacetyl [extracellular space]. Diacetyl transport out via proton antiport, no gene assigned.
- D-Alanine [extracellular space] + H+ [extracellular space] <=> D-Alanine [cytosol] + H+ [cytosol]. D-alanine transport via proton symport, encoded by WP_093248568.1.
- H+ [extracellular space] + Dextrin [extracellular space] => H+ [cytosol] + Dextrin [cytosol]. Dextrin transport in via proton symport, no gene assigned.
- ATP [cytosol] + H2O [cytosol] + Cys-Gly [extracellular space] => ADP [cytosol] + Cys-Gly [cytosol] + H+ [cytosol] + Phosphate [cytosol]. Dipeptide transport via ABC system  cgly, no gene assigned.
- H+ [extracellular space] + D-Serine [extracellular space] <=> H+ [cytosol] + D-Serine [cytosol]. D-serine transport via proton symport, encoded by WP_093248568.1.
- ATP [cytosol] + H2O [cytosol] + Fe2+ [extracellular space] => ADP [cytosol] + Fe2+ [cytosol] + H+ [cytosol] + Phosphate [cytosol]. Iron (II) transport via ABC system, encoded by WP_093251722.1.
- D-Galactonate [extracellular space] + H+ [extracellular space] <=> D-Galactonate [cytosol] + H+ [cytosol]. D-galactonate transport via proton symport, reversible, encoded by WP_093248864.1.
- D-Galacturonate [extracellular space] + H+ [extracellular space] <=> D-Galacturonate [cytosol] + H+ [cytosol]. D-galacturonate transport via proton symport, reversible, no gene assigned.
- H+ [extracellular space] + D Gluconate [extracellular space] => H+ [cytosol] + D Gluconate [cytosol]. D gluconate transport via proton symport, no gene assigned.
- D-Glucuronate [extracellular space] + H+ [extracellular space] <=> D-Glucuronate [cytosol] + H+ [cytosol]. D-glucuronate transport via proton symport, reversible, encoded by WP_093249584.1.
- ATP [cytosol] + H2O [cytosol] + L-Glutamine [extracellular space] => ADP [cytosol] + L-Glutamine [cytosol] + H+ [cytosol] + Phosphate [cytosol]. L-glutamine transport via ABC system (EC 3.6.3.21), encoded by WP_093250624.1 and WP_093250625.1 and WP_093250626.1 and WP_093250627.1.
- ATP [cytosol] + H2O [cytosol] + Beta-1,3/1,4-glucan (Barley, n=6, Glc beta1->3,4 Glc) [extracellular space] => ADP [cytosol] + H+ [cytosol] + Phosphate [cytosol] + Beta-1,3/1,4-glucan (Barley, n=6, Glc beta1->3,4 Glc) [cytosol]. Glucan transport via ATP transporter, no gene assigned.
- ATP [cytosol] + H2O [cytosol] + Beta-1,3/1,4-glucan (Barley, n=4, Glc beta1->3,4 Glc) [extracellular space] => ADP [cytosol] + H+ [cytosol] + Phosphate [cytosol] + Beta-1,3/1,4-glucan (Barley, n=4, Glc beta1->3,4 Glc) [cytosol]. Glucan transport via ATP transporter, no gene assigned.
- L-Glutamate [extracellular space] + H+ [extracellular space] <=> L-Glutamate [cytosol] + H+ [cytosol]. L glutamate transport via proton symport  reversible, encoded by WP_093251355.1.
- ATP [cytosol] + H2O [cytosol] + Glycine betaine [extracellular space] => ADP [cytosol] + Glycine betaine [cytosol] + H+ [cytosol] + Phosphate [cytosol]. Glycine betaine transport via ABC system, encoded by (WP_093251216.1 and WP_093251219.1 and WP_093251866.1) or (WP_093251665.1 and WP_093251666.1 and WP_093251668.1 and WP_093251669.1).
- Glycine betaine [extracellular space] + H+ [extracellular space] <=> Glycine betaine [cytosol] + H+ [cytosol]. Glycine betaine transport via proton symport, reversible, encoded by WP_093249024.1 or WP_093250442.1.
- ATP [cytosol] + H2O [cytosol] + Glycerol 3-phosphate [extracellular space] => ADP [cytosol] + Glycerol 3-phosphate [cytosol] + H+ [cytosol] + Phosphate [cytosol]. Sn-Glycerol 3-phosphate transport via ABC system (EC 3.6.3.20), encoded by WP_093248447.1 and WP_093249385.1 and WP_093249576.1 and WP_093250758.1.
- H+ [periplasm] + Hexadecanoate (n-C16:0) [periplasm] => H+ [cytosol] + Hexadecanoate (n-C16:0) [cytosol]. Hexadecanoate transport via proton symport, encoded by WP_093248081.1.
- Hg2+ [extracellular space] <=> Hg2+ [cytosol]. Mercury transport, encoded by WP_093248007.1.
- H+ [extracellular space] + L-Histidine [extracellular space] <=> H+ [cytosol] + L-Histidine [cytosol]. L histidine reversible transport via proton symport, encoded by WP_093252673.1.
- H+ [extracellular space] + Hydroquinone [extracellular space] <=> H+ [cytosol] + Hydroquinone [cytosol]. Hydroquinone transport inout via proton symport, no gene assigned.
- Indole 3 acetaldehyde [cytosol] <=> Indole 3 acetaldehyde [extracellular space]. Indoleacetaldehyde transport  extracellular, no gene assigned.
- Potassium [extracellular space] => Potassium [cytosol]. Potassium transport via uniport (facilitated diffusion), encoded by WP_093252777.1.
- Phosphoenolpyruvate [cytosol] + Lactose [extracellular space] => Pyruvate [cytosol] + Lactose-6-phosphate [cytosol]. Lactose transport via PEP:Pyr PTS, no gene assigned.
- ATP [cytosol] + H2O [cytosol] + Lactose [extracellular space] => ADP [cytosol] + H+ [cytosol] + Lactose [cytosol] + Phosphate [cytosol]. Lactose transport via ABC system (import), encoded by WP_093248285.1 and WP_093250110.1 and WP_093251265.1.
- ATP [cytosol] + H2O [cytosol] + Laminaribiose [extracellular space] => ADP [cytosol] + H+ [cytosol] + Phosphate [cytosol] + Laminaribiose [cytosol]. Laminoribiose transport via ABC-transporter, no gene assigned.
- ATP [cytosol] + H2O [cytosol] + Maltoheptaose [extracellular space] => ADP [cytosol] + H+ [cytosol] + Maltoheptaose [cytosol] + Phosphate [cytosol]. MALTHPabc, no gene assigned.
- Phosphoenolpyruvate [cytosol] + Maltose [extracellular space] => Maltose 6'-phosphate [cytosol] + Pyruvate [cytosol]. Maltose transport via PEP:Pyr PTS, no gene assigned.
- H+ [extracellular space] + D-Mannose 1-phosphate [extracellular space] <=> H+ [cytosol] + D-Mannose 1-phosphate [cytosol]. MAN1P transport inout via proton symport, no gene assigned.
- ATP [cytosol] + H2O [cytosol] + Mannotetraose [extracellular space] => ADP [cytosol] + H+ [cytosol] + Phosphate [cytosol] + Mannotetraose [cytosol]. Mannotetraose transport via ABC transporter, no gene assigned.
- ATP [cytosol] + H2O [cytosol] + L-Methionine [extracellular space] => ADP [cytosol] + H+ [cytosol] + L-Methionine [cytosol] + Phosphate [cytosol]. L-methionine transport via ABC system, encoded by WP_093253704.1 and WP_093253705.1 and WP_093253708.1.
- Magnesium [extracellular space] => Magnesium [cytosol]. Magnesium transport in/out via permease (no H+), encoded by WP_093249659.1 or WP_093250270.1 or WP_093251756.1.
- ATP [cytosol] + H2O [cytosol] + Molybdate [extracellular space] => ADP [cytosol] + H+ [cytosol] + Molybdate [cytosol] + Phosphate [cytosol]. Molybdate transport via ABC system (EC 3.6.3.29), no gene assigned.
- Sodium [cytosol] + 2 H+ [extracellular space] => 2 H+ [cytosol] + Sodium [extracellular space]. Sodium proton antiporter (H:NA is 2), encoded by WP_093248329.1 or WP_093252736.1.
- Nitrite [cytosol] + Nitrate [extracellular space] => Nitrate [cytosol] + Nitrite [extracellular space]. Nitrate transport in via nitrite antiport, encoded by WP_093249524.1.
- H+ [periplasm] + Undecaprenyl diphosphate galactose-rhamnose-mannose-abequose-acetyl [cytosol] => H+ [cytosol] + Undecaprenyl diphosphate galactose-rhamnose-mannose-abequose-acetyl [periplasm]. O-antigen unit (O5) translocase, no gene assigned.
- Undecaprenyl diphosphate galactose-rhamnose-mannose-abequose-acetyl [periplasm] => Undecaprenyl diphosphate galactose-rhamnose-mannose-abequose-acetyl [extracellular space]. O-antigen unit (O5) translocase, no gene assigned.
- Phthiocerol dimycocerosate A (Mtb) [cytosol] => Phthiocerol dimycocerosate A (Mtb) [extracellular space]. Pdima translocase, no gene assigned.
- ATP [cytosol] + H2O [cytosol] + Phosphate [extracellular space] => ADP [cytosol] + H+ [cytosol] + 2 Phosphate [cytosol]. Phosphate transport via ABC system (EC 3.6.3.27), encoded by WP_093253392.1.
- ATP [cytosol] + H2O [cytosol] + L-Proline [extracellular space] => ADP [cytosol] + H+ [cytosol] + Phosphate [cytosol] + L-Proline [cytosol]. L-proline transport via ABC system, encoded by (WP_093251216.1 and WP_093251219.1 and WP_093251866.1) or (WP_093251665.1 and WP_093251666.1 and WP_093251668.1 and WP_093251669.1).
- H+ [extracellular space] + Raffinose [extracellular space] => H+ [cytosol] + Raffinose [cytosol]. Raffinose transport in via proton symport, no gene assigned.
- H+ [extracellular space] + Sulfate [extracellular space] => H+ [cytosol] + Sulfate [cytosol]. Sulfate transport in via proton symport, encoded by WP_093248136.1 or WP_093248379.1.
- ATP [cytosol] + H2O [cytosol] + Sulfate [extracellular space] => ADP [cytosol] + H+ [cytosol] + Phosphate [cytosol] + Sulfate [cytosol]. Sulfate transport via ABC system (EC 3.6.3.25), encoded by WP_093249843.1.
- ATP [cytosol] + H2O [cytosol] + Thiosulfate [extracellular space] => ADP [cytosol] + H+ [cytosol] + Phosphate [cytosol] + Thiosulfate [cytosol]. Thiosulfate transport via ABC system (EC 3.6.3.25), encoded by WP_093249843.1.
- H+ [extracellular space] + Uracil [extracellular space] => H+ [cytosol] + Uracil [cytosol]. Uracil transport in via proton symport, encoded by WP_093252788.1.
- ATP [cytosol] + H2O [cytosol] + Xylotriose [extracellular space] => ADP [cytosol] + H+ [cytosol] + Phosphate [cytosol] + Xylotriose [cytosol]. Xylotriose ABC transport, no gene assigned.
- ATP [cytosol] + H2O [cytosol] + Xylobiose [extracellular space] => ADP [cytosol] + H+ [cytosol] + Phosphate [cytosol] + Xylobiose [cytosol]. Xylobiose ABC transport, no gene assigned.
- Zinc [cytosol] + H+ [extracellular space] + Potassium [extracellular space] => H+ [cytosol] + Potassium [cytosol] + Zinc [extracellular space]. Zinc transport out via antiport, encoded by WP_093248607.1.
- ATP [cytosol] + H2O [cytosol] + Cu2+ [extracellular space] => ADP [cytosol] + Cu2+ [cytosol] + H+ [cytosol] + Phosphate [cytosol]. Copper transport via ABC system (EC 3.6.3.4), encoded by WP_093248005.1.
- ATP [cytosol] + Cu2+ [cytosol] + H2O [cytosol] => ADP [cytosol] + H+ [cytosol] + Phosphate [cytosol] + Cu2+ [extracellular space]. Copper export via ATPase (EC 3.6.3.4), encoded by WP_093248005.1 or WP_093248307.1 or WP_093248574.1.
- Formate [extracellular space] + H+ [extracellular space] => Formate [cytosol] + H+ [cytosol]. Formate transport in via proton symport, encoded by WP_093250181.1.
- Formate [cytosol] => Formate [extracellular space]. Formate transport via diffusion, encoded by WP_093250181.1.